Organism: Faecalicatena orotica. Proteins placed by automatic annotation (unreviewed entries).

Member: fructose-bisphosphatase (EC 3.1.3.11). Genes: fbp (A8806_101452, A0A2Y9BB64)
  beta-D-fructose 1,6-bisphosphate + H2O = beta-D-fructose 6-phosphate + phosphate [RHEA:11064]
Member: glucose-6-phosphate isomerase (EC 5.3.1.9). Genes: pgi (A8806_116144, A0A2Y9C6G6)
  alpha-D-glucose 6-phosphate = beta-D-fructose 6-phosphate [RHEA:11816]
Member: triose-phosphate isomerase (EC 5.3.1.1). Genes: tpiA (A8806_10125, A0A2Y9B873)
  D-glyceraldehyde 3-phosphate = dihydroxyacetone phosphate [RHEA:18585]
Member: phosphoenolpyruvate carboxykinase (ATP) (EC 4.1.1.49). Genes: A8806_109192 (A0A2Y9BK62)
  oxaloacetate + ATP = phosphoenolpyruvate + ADP + CO2 [RHEA:18617]
Member: L-serine ammonia-lyase (EC 4.3.1.17). Genes: A8806_101185 (A0A2Y9C442)
  L-serine = pyruvate + NH4(+) [RHEA:19169]

Pathway: gluconeogenesis (carbohydrate biosynthesis) in Faecalicatena orotica.
